Bostr.13158s0054 targets
Boechera stricta, PlantRegMap

Method: promoter motif matches that lie in conserved elements or pass the FunTFBS conservation filter

Targets with a functional binding site (FunTFBS) (66):
Bostr.0124s0049, Bostr.0124s0050, Bostr.0568s0013, Bostr.0597s0016, Bostr.0597s0098, Bostr.0597s0099, Bostr.0697s0049, Bostr.10180s0007, Bostr.10199s0030, Bostr.10273s0472, Bostr.1040s0031, Bostr.10689s0027, Bostr.11793s0096, Bostr.13129s0134, Bostr.13671s0059, Bostr.13671s0068, Bostr.14419s0032, Bostr.1460s0102, Bostr.15774s0082, Bostr.15774s0188, Bostr.17016s0021, Bostr.18351s0027, Bostr.18351s0424, Bostr.19424s0585, Bostr.19424s0626,
Bostr.20129s0415, Bostr.2021s0011, Bostr.20903s0145, Bostr.23794s0024, Bostr.23794s0319, Bostr.24513s0062, Bostr.24513s0174, Bostr.25219s0207, Bostr.25219s0358, Bostr.25463s0150, Bostr.25463s0231, Bostr.2570s0201, Bostr.25993s0141, Bostr.25993s0299, Bostr.25993s0431, Bostr.2618s0020, Bostr.2618s0021, Bostr.2618s0030, Bostr.26527s0359, Bostr.26675s0233, Bostr.26833s0438, Bostr.26833s0520, Bostr.26833s0735, Bostr.26833s0741, Bostr.26959s0150,
Bostr.27991s0163, Bostr.2902s0080, Bostr.29827s0183, Bostr.30275s0135, Bostr.5325s0022, Bostr.6251s0034, Bostr.6251s0035, Bostr.6864s0192, Bostr.7128s0030, Bostr.7128s0135, Bostr.7128s0435, Bostr.7128s0465, Bostr.7305s0033, Bostr.7867s1308, Bostr.7867s1445, Bostr.8819s0124

Targets with a motif in a conserved element (210):
Bostr.0124s0098, Bostr.0124s0122, Bostr.0124s0191, Bostr.0556s0023, Bostr.0556s0067, Bostr.0556s0097, Bostr.0556s0177, Bostr.0556s0178, Bostr.0556s0185, Bostr.0556s0337, Bostr.0556s0351, Bostr.0556s0439, Bostr.0556s0456, Bostr.0556s0500, Bostr.0556s0573, Bostr.0556s0574, Bostr.0556s0753, Bostr.0568s0003, Bostr.0568s0182, Bostr.0568s0301, Bostr.0568s0410, Bostr.0568s0460, Bostr.0568s0517, Bostr.0597s0089, Bostr.0697s0056,
Bostr.10040s0148, Bostr.10040s0190, Bostr.10180s0006, Bostr.10273s0047, Bostr.10273s0084, Bostr.10273s0236, Bostr.10273s0237, Bostr.10273s0396, Bostr.10273s0416, Bostr.10273s0455, Bostr.10273s0484, Bostr.1040s0077, Bostr.12659s0029, Bostr.12659s0235, Bostr.12659s0315, Bostr.13129s0263, Bostr.13129s0467, Bostr.13129s0468, Bostr.13158s0246, Bostr.13158s0300, Bostr.13175s0019, Bostr.13175s0037, Bostr.13175s0044, Bostr.13671s0213, Bostr.13671s0374,
Bostr.1460s0003, Bostr.1460s0072, Bostr.1460s0197, Bostr.15697s0014, Bostr.15774s0193, Bostr.15774s0224, Bostr.15774s0267, Bostr.18351s0271, Bostr.18351s0382, Bostr.18351s0394, Bostr.18473s0113, Bostr.18473s0166, Bostr.18473s0167, Bostr.19424s0575, Bostr.19424s0820, Bostr.20129s0077, Bostr.20129s0365, Bostr.20129s0489, Bostr.20129s0516, Bostr.2128s0118, Bostr.2128s0140, Bostr.22157s0179, Bostr.22252s0033, Bostr.22252s0057, Bostr.22252s0086,
Bostr.22252s0087, Bostr.22252s0167, Bostr.22252s0185, Bostr.22252s0227, Bostr.22252s0228, Bostr.22252s0323, Bostr.22495s0002, Bostr.23794s0146, Bostr.23794s0226, Bostr.23794s0331, Bostr.23794s0361, Bostr.23794s0379, Bostr.23794s0483, Bostr.23794s0562, Bostr.23794s0592, Bostr.23794s0744, Bostr.23794s0805, Bostr.23794s0856, Bostr.23794s0857, Bostr.23997s0008, Bostr.23997s0009, Bostr.25219s0044, Bostr.25219s0109, Bostr.25219s0110, Bostr.25219s0166,
Bostr.25219s0175, Bostr.25219s0250, Bostr.25219s0280, Bostr.25219s0493, Bostr.25494s0035, Bostr.25542s0017, Bostr.25542s0100, Bostr.2570s0296, Bostr.25993s0010, Bostr.25993s0170, Bostr.26527s0003, Bostr.26527s0004, Bostr.26527s0109, Bostr.26527s0126, Bostr.26527s0133, Bostr.26527s0202, Bostr.26527s0206, Bostr.26527s0207, Bostr.26527s0210, Bostr.26527s0222, Bostr.26527s0380, Bostr.26675s0026, Bostr.26675s0080, Bostr.26675s0263, Bostr.26675s0311,
Bostr.26675s0312, Bostr.26675s0313, Bostr.26675s0335, Bostr.26675s0415, Bostr.26675s0416, Bostr.26833s0069, Bostr.26833s0087, Bostr.26833s0299, Bostr.26833s0515, Bostr.26833s0637, Bostr.26833s0659, Bostr.26833s0693, Bostr.26959s0090, Bostr.26959s0307, Bostr.26959s0381, Bostr.26959s0382, Bostr.27895s0149, Bostr.27895s0152, Bostr.28625s0227, Bostr.28625s0296, Bostr.2902s0035, Bostr.2902s0091, Bostr.2902s0241, Bostr.2902s0256, Bostr.2902s0296,
Bostr.2902s0381, Bostr.29044s0014, Bostr.29044s0044, Bostr.29246s0012, Bostr.29246s0019, Bostr.2983s0182, Bostr.2983s0192, Bostr.30057s0024, Bostr.30275s0141, Bostr.30275s0222, Bostr.30275s0274, Bostr.30275s0373, Bostr.30275s0384, Bostr.30275s0406, Bostr.3148s0041, Bostr.3148s0072, Bostr.3148s0231, Bostr.3279s0021, Bostr.3288s0078, Bostr.3288s0190, Bostr.3359s0047, Bostr.4824s0035, Bostr.5763s0034, Bostr.5763s0049, Bostr.5763s0050,
Bostr.5763s0056, Bostr.5763s0086, Bostr.6251s0020, Bostr.6758s0011, Bostr.6758s0012, Bostr.6758s0029, Bostr.6864s0129, Bostr.6864s0160, Bostr.6864s0270, Bostr.7128s0138, Bostr.7128s0208, Bostr.7128s0472, Bostr.7128s0663, Bostr.7128s0708, Bostr.7365s0055, Bostr.7365s0068, Bostr.7867s0051, Bostr.7867s0093, Bostr.7867s0138, Bostr.7867s0199, Bostr.7867s0246, Bostr.7867s0288, Bostr.7867s0290, Bostr.7867s0349, Bostr.7867s0738,
Bostr.7867s0834, Bostr.7867s0878, Bostr.7867s0892, Bostr.7867s1347, Bostr.7867s1635, Bostr.7903s0077, Bostr.8169s0053, Bostr.8819s0047, Bostr.9345s0022, Bostr.9600s0043
